Ctxn3
Organism: Rattus norvegicus (translated from human by orthology)
Evidence: text mining, prediction, high-throughput screens or automatic expansion of pathway diagrams; not curated as such by hand
Identifier: A0A8I6AGV4

Text-mined or predicted regulation:
- Transcription factors without a cited paper, each regulates transcription of Ctxn3: A0A8I5ZMQ8, Egr1, Esr1, Foxa1, Gata2, Gata3, Mitf, Runx1 [PAZAR, DoRothEA confidence D]